Organism: Clostridium sulfidigenes. Proteins placed by automatic annotation (unreviewed entries).

Member: choline trimethylamine-lyase (EC 4.3.99.4). Genes: cutC (IO99_15710, A0A084J8S3)
  choline = trimethylamine + acetaldehyde [RHEA:35095]
Member. Genes: cutD (IO99_15715, A0A084J8S4)
  glycyl-[protein] + reduced [flavodoxin] + S-adenosyl-L-methionine = glycin-2-yl radical-[protein] + semiquinone [flavodoxin] + 5'-deoxyadenosine + L-methionine + H(+) [RHEA:61976]

Pathway: choline degradation (amine and polyamine metabolism) in Clostridium sulfidigenes.
